# Histidine metabolism - Pectobacterium colocasium
KEGG pathway pcoa00340
Organism: Pectobacterium colocasium (Prokaryotes > Bacteria > Enterobacteria > Pectobacterium)
Genes are placed on KEGG's reference pathway by orthology. The organism may not use every step.
Only part of this genome's gene assignments is listed here.
Class: Metabolism > Amino acid metabolism

[Reactions]
1-(5-Phospho-D-ribosyl)-ATP => Phosphoribosyl-AMP. 1-(5-Phospho-D-ribosyl)-ATP + H2O <=> Phosphoribosyl-AMP + Diphosphate (R04035, EC 3.6.1.31). Catalysed by phosphoribosyl-AMP cyclohydrolase / phosphoribosyl-ATP pyrophosphohydrolase: hisIE (PJ912_23965).
Phosphoribosyl-AMP => 5-(5-Phospho-D-ribosylaminoformimino)-1-(5-phosphoribosyl)-imidazole-4-carboxamide. Phosphoribosyl-AMP + H2O <=> 5-(5-Phospho-D-ribosylaminoformimino)-1-(5-phosphoribosyl)-imidazole-4-carboxamide (R04037, EC 3.5.4.19). Catalysed by phosphoribosyl-AMP cyclohydrolase / phosphoribosyl-ATP pyrophosphohydrolase: hisIE.
N-(5'-Phospho-D-1'-ribulosylformimino)-5-amino-1-(5''-phospho-D-ribosyl)-4-imidazolecarboxamide => D-erythro-1-(Imidazol-4-yl)glycerol 3-phosphate. N-(5'-Phospho-D-1'-ribulosylformimino)-5-amino-1-(5''-phospho-D-ribosyl)-4-imidazolecarboxamide + L-Glutamine <=> D-erythro-1-(Imidazol-4-yl)glycerol 3-phosphate + 1-(5'-Phosphoribosyl)-5-amino-4-imidazolecarboxamide + L-Glutamate (R04558, EC 4.3.2.10). Catalysed by imidazole glycerol-phosphate synthase subunit HisF: hisF (PJ912_23970).
3-(Imidazol-4-yl)-2-oxopropyl phosphate <=> L-Histidinol phosphate. L-Histidinol phosphate + 2-Oxoglutarate <=> 3-(Imidazol-4-yl)-2-oxopropyl phosphate + L-Glutamate (R03243, EC 2.6.1.9). Catalysed by histidinol-phosphate aminotransferase: PJ912_25655.
L-Histidinol => L-Histidinal. L-Histidinol + NAD+ <=> L-Histidinal + NADH + H+ (R03012, EC 1.1.1.23). Catalysed by histidinol dehydrogenase: hisD (PJ912_23995).
L-Histidinal => L-Histidine. L-Histidinal + H2O + NAD+ <=> L-Histidine + NADH + H+ (R01163, EC 1.1.1.23). Catalysed by histidinol dehydrogenase: hisD.
